Vitamin B2 metabolism in Yersinia enterocolitica subsp palearctica YE P4
Subsystem of AGORA2 Yersinia enterocolitica subsp palearctica YE P4, a genome-scale metabolic model of Yersinia enterocolitica subsp palearctica YE P4, version 2.01. It holds 14 reactions and 13 genes.

1. 3,4-Dihydroxy-2-butanone-4-phosphate synthase (DB4PS), EC 4.1.99.12
   D-ribulose 5-phosphate(2-) -> 3,4-dihydroxy-2-butanone 4-phosphate + Formate + H+  (cytosol)
   Genes: 1329364.3.2469_6.peg

2. riboflavin synthase (RBFSa), EC 2.5.1.9
   4-(1-D-Ribitylamino)-5-aminouracil + 3,4-dihydroxy-2-butanone 4-phosphate -> 6,7-Dimethyl-8-(1-D-ribityl)lumazine + 2 H2O + phosphate  (cytosol)
   Genes: 1329364.3.2046_8.peg

3. riboflavin synthase (RBFSb), EC 2.5.1.9
   2 6,7-Dimethyl-8-(1-D-ribityl)lumazine -> 4-(1-D-Ribitylamino)-5-aminouracil + Riboflavin  (cytosol)
   Genes: 1329364.3.835_10.peg

4. Riboflavin Kinase (RBFK), EC 2.7.1.26
   ATP + Riboflavin -> ADP + FMN + H+  (cytosol)
   Genes: 1329364.3.3818_17_19.peg

5. Acid Phosphatase (FMN) (ACP1_FMN_), EC 3.1.3.2
   FMN + H2O -> phosphate + Riboflavin  (cytosol)
   Genes: WP_005161096.1

6. FMN Adenylyltransferase (FMNAT), EC 2.7.7.2
   ATP + FMN + H+ -> FAD + Diphosphate  (cytosol)
   Genes: 1329364.3.3818_17_19.peg

7. diaminohydroxyphosphoribosylaminopryrimidine deaminase (25drapp) (DHPPDA2), EC 3.5.4.26
   2,5-Diamino-6-(ribosylamino)-4-(3H)-pyrimidinone 5-phosphate + H2O + H+ -> 5-Amino-6-(5-phosphoribosylamino)uracil + Ammonium  (cytosol)
   Genes: 1329364.3.2047_2_5.peg

8. 5-amino-6-(5-phosphoribosylamino)uracil reductase (APRAUR), EC 1.1.1.193
   5-Amino-6-(5-phosphoribosylamino)uracil + H+ + NADPH -> 5-Amino-6-(5-phosphoribitylamino)uracil + NADP+  (cytosol)
   Genes: 1329364.3.2047_2_5.peg

9. pyrimidine phosphatase (PMDPHT), EC 3.1.3.-
   5-Amino-6-(5-phosphoribitylamino)uracil + H2O -> 4-(1-D-Ribitylamino)-5-aminouracil + phosphate  (cytosol)

10. Ferroxidase (FERO), EC 1.16.3.1
   4 Fe2+ + 4 H+ + O2 -> 4 Fe3+ + 2 H2O  (cytosol)
   Genes: YEP4_RS12130

11. GTP cyclohydrolase II (GTPCII), EC 3.5.4.25
   GTP + 3 H2O -> 2,5-Diamino-6-hydroxy-4-(5-phosphoribosylamino)-pyrimidine + Formate + 2 H+ + Diphosphate  (cytosol)
   Genes: 1329364.3.1066.peg

12. diaminohydroxyphosphoribosylaminopyrimidine deaminase (DHPPDA), EC 3.5.4.26
   2,5-Diamino-6-hydroxy-4-(5-phosphoribosylamino)-pyrimidine + H2O + H+ -> 5-Amino-6-(5-phosphoribosylamino)uracil + Ammonium  (cytosol)
   Genes: YEP4_RS10570 and YEP4_RS10570

13. GTP diphosphokinase (GTPDPK), EC 2.7.6.5
   ATP + GTP -> AMP + Guanosine 3-diphosphate 5-triphosphate + H+  (cytosol)
   Genes: YEP4_RS01745 or YEP4_RS06780

14. 5-Nucleotidase (dTMP) (NTD5_a), EC 3.1.3.35, 3.1.3.5, 3.1.3.89
   H2O + NMN -> phosphate + N-Ribosylnicotinamide  (cytosol)
   Genes: YEP4_RS10990 or YEP4_RS11625